Pathway: Ribosome - Allofrancisella inopinata
KEGG pathway aii03010
Organism: Allofrancisella inopinata (Prokaryotes > Bacteria > other Gammaproteobacteria > Allofrancisella)
Projected from a reference pathway through KEGG orthologs, so not all of it need apply to this organism.
Class: Genetic Information Processing > Translation

## Genes
  E4K63_00245: 16S ribosomal RNA [K01977]
  E4K63_01750: 16S ribosomal RNA [K01977]
  E4K63_02800: 16S ribosomal RNA [K01977]
  E4K63_00260: 23S ribosomal RNA [K01980]
  E4K63_01765: 23S ribosomal RNA [K01980]
  E4K63_02815: 23S ribosomal RNA [K01980]
  rrf (E4K63_00265): 5S ribosomal RNA [K01985]
  rrf (E4K63_01770): 5S ribosomal RNA [K01985]
  rrf (E4K63_02820): 5S ribosomal RNA [K01985]
  rrf (E4K63_03235): 5S ribosomal RNA [K01985]
  E4K63_00490: 30S ribosomal protein S1 [K02945]
  rpsB (E4K63_07240): 30S ribosomal protein S2 [K02967]
  rpsC (E4K63_07150): 30S ribosomal protein S3 [K02982]
  rpsD (E4K63_07060): 30S ribosomal protein S4 [K02986]
  E4K63_07095: 30S ribosomal protein S5 [K02988]
  rpsF (E4K63_04925): 30S ribosomal protein S6 [K02990]
  rpsG (E4K63_07195): 30S ribosomal protein S7 [K02992]
  rpsH (E4K63_07110): 30S ribosomal protein S8 [K02994]
  rpsI (E4K63_01835): 30S ribosomal protein S9 [K02996]
  rpsJ (E4K63_07185): 30S ribosomal protein S10 [K02946]
  rpsK (E4K63_07065): 30S ribosomal protein S11 [K02948]
  rpsL (E4K63_07200): 30S ribosomal protein S12 [K02950]
  rpsM (E4K63_07070): 30S ribosomal protein S13 [K02952]
  rpsN (E4K63_07115): 30S ribosomal protein S14 [K02954]
  rpsO (E4K63_02710): 30S ribosomal protein S15 [K02956]
  rpsP (E4K63_01330): 30S ribosomal protein S16 [K02959]
  rpsQ (E4K63_07135): 30S ribosomal protein S17 [K02961]
  rpsR (E4K63_04920): 30S ribosomal protein S18 [K02963]
  rpsS (E4K63_07160): 30S ribosomal protein S19 [K02965]
  rpsT (E4K63_00420): 30S ribosomal protein S20 [K02968]
  rpsU (E4K63_03655): 30S ribosomal protein S21 [K02970]
  rpsU (E4K63_06070): 30S ribosomal protein S21 [K02970]
  rplA (E4K63_01285): 50S ribosomal protein L1 [K02863]
  rplB (E4K63_07165): 50S ribosomal protein L2 [K02886]
  rplC (E4K63_07180): 50S ribosomal protein L3 [K02906]
  rplD (E4K63_07175): 50S ribosomal protein L4 [K02926]
  rplE (E4K63_07120): 50S ribosomal protein L5 [K02931]
  rplF (E4K63_07105): 50S ribosomal protein L6 [K02933]
  rplI (E4K63_04915): 50S ribosomal protein L9 [K02939]
  E4K63_01290: 50S ribosomal protein L10 [K02864]
  rplK (E4K63_01280): 50S ribosomal protein L11 [K02867]
  rplL (E4K63_01295): 50S ribosomal protein L7/L12 [K02935]
  rplM (E4K63_01840): 50S ribosomal protein L13 [K02871]
  rplN (E4K63_07130): 50S ribosomal protein L14 [K02874]
  rplO (E4K63_07085): 50S ribosomal protein L15 [K02876]
  rplP (E4K63_07145): 50S ribosomal protein L16 [K02878]
  E4K63_07050: 50S ribosomal protein L17 [K02879]
  rplR (E4K63_07100): 50S ribosomal protein L18 [K02881]
  E4K63_01345: 50S ribosomal protein L19 [K02884]
  rplT (E4K63_05155): 50S ribosomal protein L20 [K02887]
  rplU (E4K63_05310): 50S ribosomal protein L21 [K02888]
  E4K63_07155: 50S ribosomal protein L22 [K02890]
  E4K63_07170: 50S ribosomal protein L23 [K02892]
  rplX (E4K63_07125): 50S ribosomal protein L24 [K02895]
  rplY (E4K63_04545): 50S ribosomal protein L25 [K02897]
  E4K63_05305: 50S ribosomal protein L27 [K02899]
  rpmB (E4K63_01000): 50S ribosomal protein L28 [K02902]
  rpmC (E4K63_07140): 50S ribosomal protein L29 [K02904]
  rpmD (E4K63_07090): 50S ribosomal protein L30 [K02907]
  rpmE (E4K63_06985): 50S ribosomal protein L31 [K02909]
  rpmF (E4K63_02045): 50S ribosomal protein L32 [K02911]
  rpmG (E4K63_00995): 50S ribosomal protein L33 [K02913]
  rpmH (E4K63_00380): 50S ribosomal protein L34 [K02914]
  rpmI (E4K63_05160): 50S ribosomal protein L35 [K02916]
  rpmJ (E4K63_07075): 50S ribosomal protein L36 [K02919]
